# Human T-cell leukemia virus 1 infection - Budorcas taxicolor (takin)
KEGG pathway btax05166
Organism: Budorcas taxicolor (takin) (Eukaryotes > Animals > Mammals > Artiodactyla)
Genes are placed on KEGG's reference pathway by orthology. The organism may not use every step.
Class: Human Diseases > Infectious disease: viral

Human T-cell leukemia virus type 1 (HTLV-1) is a pathogenic retrovirus that is associated with adult T-cell leukemia/lymphoma (ATL). It is also strongly implicated in non-neoplastic chronic inflammatory diseases such as HTLV-1-associated myelopathy/tropical spastic paraparesis (HAM/TSP). Expression of Tax, a viral regulatory protein is critical to the pathogenesis. Tax is a transcriptional co-factor that interfere several signaling pathways related to anti-apoptosis or cell proliferation. The modulation of the signaling by Tax involve its binding to transcription factors like CREB/ATF, NF-kappa B, and SRF.

Interactions and regulation (reference wiring, genes placed by orthology)
- MYC induces expression of CCND2.
- ITGAL/ITGB2 binds 128050899 [ICAM1]/128051541 [ICAM1].
- 128050899 [ICAM1]/128051541 [ICAM1] activates HRAS/KRAS/NRAS.
- HRAS/KRAS/NRAS activates MAP2K1/MAP2K2.
- MAP2K1/MAP2K2 activates MAPK3/MAPK1.
- 128050899 [ICAM1]/128051541 [ICAM1] binds ITGAL/ITGB2.
- CALR indirectly activates Calcium cation.
- Calcium cation activates PPP3CC group (PPP3CC, PPP3CB, PPP3CA, PPP3R2, PPP3R1).
- PPP3CC group activates NFATC1 group (NFATC1, NFATC2, NFATC3, NFATC4) by dephosphorylation.
- NFATC1 group induces expression of IL2.
- CANX indirectly activates Calcium cation.
- IL2RB/IL2RG activates JAK1/JAK3.
- JAK1/JAK3 activates STAT5B/128065012 [STAT5A] by phosphorylation.
- STAT5B/128065012 [STAT5A] induces expression of IL2.
- 128053799 [B2M]/128053800 [B2M] binds 128050979 [MHC1] group (128050979 [MHC1], 128055236 [MHC1], 128055280 [MHC1], 128055281 [MHC1], 128055305 [MHC1]).
- FDPS/128059179 [FDPS] indirectly activates HRAS/KRAS/NRAS.
- CDKN2B inhibits the complex of CDK4 + CCND1/CCND2/CCND3.
- The complex of CDK4 + CCND1/CCND2/CCND3 phosphorylates RB1.
- RB1 dissociates from E2F1/E2F2/E2F3.
- MAD1L1 activates the complex of BUB1B + MAD2L1 + BUB3.
- MAD2L1 inhibits CDC20.
- BUB1B inhibits JUN.
- JUN induces expression of MMP7.
- ANAPC1 group (ANAPC1, ANAPC2, CDC27, ANAPC4, ANAPC5, CDC16, ANAPC7, CDC23, ANAPC10, ANAPC11, CDC26, ANAPC13, ANAPC15, ANAPC16, 128070329 [APC10], 128069039 [APC10], 128048135 [APC15]) inhibits PTTG1 and CCNB2 by ubiquitination.
- PTTG1 inhibits ESPL1.
- ATM/ATR activates CHEK1/CHEK2/128071171 [CHEK2] by phosphorylation.
- CHEK1/CHEK2/128071171 [CHEK2] activates TP53/128049822 [TP53] by phosphorylation.
- TP53/128049822 [TP53] induces expression of CDKN1A.
- CDKN1A inhibits the complex of CCNA2 group (CCNA2, CCNA1, CCNE1, CCNE2) + CDK2.
- The complex of CCNA2 group + CDK2 phosphorylates RB1.
- 128052529 [CDKN2A] inhibits the complex of CDK4 + CCND1/CCND2/CCND3.
- TNF activates TNFRSF1A.
- TNFRSF1A indirectly activates MAP3K1 and MAP3K3.
- MAP3K3 activates the complex of IKBKB + IKBKG + CHUK by phosphorylation.
- The complex of IKBKB + IKBKG + CHUK phosphorylates NFKBIA.
- NFKBIA dissociates from NFKB1/RELA.
- NFKB1/RELA induces expression of IL2, IL2RA, IL15, IL15RA, IL6, CSF2, LTA, BCL2L1/128059210 [BCL2L1] and XIAP.
- MAP3K1 activates MAP2K4 by phosphorylation.
- MAP2K4 activates MAPK9/MAPK8/MAPK10 by phosphorylation.
- MAPK9/MAPK8/MAPK10 activates JUN by phosphorylation.
- IL1R1/IL1R2 indirectly activates MAP3K3.
- PIK3R2 group (PIK3R2, PIK3R3, PIK3R1, PIK3CB, PIK3CD, PIK3CA) activates Phosphatidylinositol-3,4,5-trisphosphate.
- Phosphatidylinositol-3,4,5-trisphosphate activates AKT2/AKT1/AKT3.
- AKT2/AKT1/AKT3 indirectly activates JUN and the complex of IKBKB + IKBKG + CHUK.
- DLG1 activates PTEN.
- PTEN inhibits Phosphatidylinositol-3,4,5-trisphosphate.
- 128060506 [CD3D]/128060834 [CD3E]/128060507 [CD3G] indirectly activates MAP3K3.
- LTBR indirectly activates MAP3K14.
- MAP3K14 activates CHUK by phosphorylation.
- CHUK activates RELB/NFKB2.
- RELB/NFKB2 induces expression of IL2, IL2RA, IL15, IL15RA, IL6, CSF2, LTA, BCL2L1/128059210 [BCL2L1] and XIAP.
- CD40 indirectly activates MAP3K14.
- TNFRSF13C indirectly activates MAP3K14.
- IKBKG activates CHUK.
- TGFB1/TGFB2/TGFB3 activates TGFBR1/TGFBR2.
- TGFBR1/TGFBR2 activates SMAD2/SMAD3 by phosphorylation.
- ADCY1 group (ADCY1, ADCY2, ADCY3, ADCY4, ADCY5, ADCY6, ADCY7, ADCY8, ADCY9) activates 3',5'-Cyclic AMP.
- 3',5'-Cyclic AMP activates PRKACA/PRKACB.
- PRKACA/PRKACB activates CREB1 group (CREB1, CREB3L4, CREB3L3, CREB3, CREB3L2, CREB3L1, ATF2, ATF4, CREB5, ATF6B, 128071103 [CREB1], 128048350 [ATF4]) by phosphorylation.
- CREB1 group induces expression of CCND1.
- NFYB induces expression of 128056359 [MHC2] group (128056359 [MHC2], 128056564 [MHC2], 128056652 [MHC2], 128056806 [MHC2], 128056812 [MHC2], 128055329 [MHC2], 128055330 [MHC2], 128055331 [MHC2], 128055332 [MHC2], 128055370 [MHC2], 128055541 [MHC2], 128055605 [MHC2], 128055814 [MHC2], 128056011 [MHC2]).
- The complex of SRF + ELK4 group (ELK4, ELK1, SPI1, ETS1, ETS2) induces expression of FOS, EGR1, FOSL1 and EGR2.
- TCF3 induces expression of POLB, LCK, BAX and CDKN2C.
- MYC induces expression of TERT.

Genes
- SLC2A1 (128044406): solute carrier family 2, facilitated glucose transporter member 1 isoform X1 [K07299]
- NRP1 (128058338): neuropilin-1 isoform X1 [K06724]
- MYC (128059120): myc proto-oncogene protein [K04377]
- TRRAP (128043712): transformation/transcription domain-associated protein isoform X1 [K08874]
- KAT5 (128068674): histone acetyltransferase KAT5 isoform X1 [K11304; EC 2.3.1.48]
- CCND2 (128048410): G1/S-specific cyclin-D2 [K10151]
- ITGAL (128070817): integrin alpha-L [K05718]
- ITGB2 (128047159): integrin beta-2 [K06464]
- 128050899: intercellular adhesion molecule 1 [K06490]
- 128051541: intercellular adhesion molecule 1 [K06490]
- HRAS (128068689): GTPase HRas isoform X1 [K02833]
- KRAS (128047937): GTPase KRas [K07827]
- NRAS (128044537): GTPase NRas [K07828]
- MAP2K1 (128054045): dual specificity mitogen-activated protein kinase kinase 1 [K04368; EC 2.7.12.2]
- MAP2K2 (128050664): dual specificity mitogen-activated protein kinase kinase 2 [K04369; EC 2.7.12.2]
- MAPK3 (128043958): mitogen-activated protein kinase 3 [K04371; EC 2.7.11.24]
- MAPK1 (128062160): mitogen-activated protein kinase 1 [K04371; EC 2.7.11.24]
- CD4 (128048680): T-cell surface glycoprotein CD4 [K06454]
- TLN1 (128052212): talin-1 [K06271]
- TLN2 (128054345): talin-2 isoform X1 [K06271]
- RANBP3 (128051428): ran-binding protein 3 isoform X1 [K15304]
- 128069900: GTP-binding nuclear protein Ran-like [K07936]
- 128044472: GTP-binding nuclear protein Ran-like [K07936]
- 128051213: GTP-binding nuclear protein Ran-like [K07936]
- 128046602: GTP-binding nuclear protein Ran-like [K07936]
- 128053213: GTP-binding nuclear protein Ran [K07936]
- 128054180: GTP-binding nuclear protein Ran-like [K07936]
- RAN (128062157): GTP-binding nuclear protein Ran [K07936]
- 128068590: GTP-binding nuclear protein Ran [K07936]
- XPO1 (128055490): exportin-1 [K14290]
- CALR (128050932): calreticulin [K08057]
- CANX (128050643): calnexin [K08054]
- PPP3CC (128052144): serine/threonine-protein phosphatase 2B catalytic subunit gamma isoform isoform X1 [K04348; EC 3.1.3.16]
- PPP3CB (128047312): serine/threonine-protein phosphatase 2B catalytic subunit beta isoform [K04348; EC 3.1.3.16]
- PPP3CA (128049447): protein phosphatase 3 catalytic subunit alpha isoform X1 [K04348; EC 3.1.3.16]
- PPP3R2 (128052606): calcineurin subunit B type 2 [K06268]
- PPP3R1 (128055318): calcineurin subunit B type 1 [K06268]
- NFATC1 (128067290): nuclear factor of activated T-cells, cytoplasmic 1 isoform X1 [K04446]
- NFATC2 (128058335): nuclear factor of activated T-cells, cytoplasmic 2 isoform X1 [K17332]
- NFATC3 (128064208): nuclear factor of activated T-cells, cytoplasmic 3 isoform X1 [K17333]
- NFATC4 (128054080): nuclear factor of activated T-cells, cytoplasmic 4 [K17334]
- IL2RB (128048204): interleukin-2 receptor subunit beta [K05069]
- IL2RG (128070243): cytokine receptor common subunit gamma [K05070]
- JAK1 (128044816): tyrosine-protein kinase JAK1 [K11217; EC 2.7.10.2]
- JAK3 (128051234): tyrosine-protein kinase JAK3 [K11218; EC 2.7.10.2]
- 128065012: signal transducer and activator of transcription 5A [K11223]
- STAT5B (128064838): signal transducer and activator of transcription 5B isoform X1 [K11224]
- IL2 (128062529): interleukin-2 [K05429]
- 128050979: MHC class I antigen [K06751]
- 128055236: MHC class I antigen [K06751]
- 128055280: MHC class I antigen [K06751]
- 128055281: MHC class I antigen [K06751]
- 128055305: MHC class I antigen [K06751]
- 128053799: beta-2-microglobulin [K08055]
- 128053800: beta-2-microglobulin [K08055]
- FDPS (128045313): farnesyl pyrophosphate synthase isoform X1 [K00787; EC 2.5.1.1, 2.5.1.10]
- 128059179: LOW QUALITY PROTEIN: farnesyl pyrophosphate synthase-like [K00787; EC 2.5.1.1, 2.5.1.10]
- VDAC1 (128050636): voltage-dependent anion-selective channel protein 1 isoform X1 [K05862]
- 128058634: voltage-dependent anion channel protein 1 [K05862]
- SLC25A5 (128069760): ADP/ATP translocase 2 [K05863]
- SLC25A6 (128070620): ADP/ATP translocase 3 [K05863]
- SLC25A4 (128068228): ADP/ATP translocase 1 [K05863]
- SLC25A31 (128062431): ADP/ATP translocase 4 [K05863]
- 128059118: voltage-dependent anion channel protein 2 [K15040]
- VDAC2 (128047278): voltage-dependent anion-selective channel protein 2 [K15040]
- VDAC3 (128068182): voltage-dependent anion-selective channel protein 3 [K15041]
- TSPO (128048545): translocator protein [K05770]
- TSPO2 (128055619): LOW QUALITY PROTEIN: translocator protein 2 [K05770]
- VAC14 (128063001): protein VAC14 homolog isoform X1 [K15305]
- RANBP1 (128062037): ran-specific GTPase-activating protein [K15306]
- MAD1L1 (128063517): mitotic spindle assembly checkpoint protein MAD1 [K06679]
- MAD2L1 (128049881): mitotic spindle assembly checkpoint protein MAD2A isoform X1 [K02537]
- BUB1B (128054489): mitotic checkpoint serine/threonine-protein kinase BUB1 beta [K06637; EC 2.7.11.1]
- BUB3 (128067813): mitotic checkpoint protein BUB3 isoform X1 [K02180]
- ANAPC1 (128055163): anaphase-promoting complex subunit 1 [K03348]
- ANAPC2 (128055109): anaphase-promoting complex subunit 2 [K03349]
- CDC27 (128064760): cell division cycle protein 27 homolog [K03350]
- ANAPC4 (128049612): anaphase-promoting complex subunit 4 [K03351]
- ANAPC5 (128062231): anaphase-promoting complex subunit 5 [K03352]
- CDC16 (128057556): cell division cycle protein 16 homolog isoform X1 [K03353]
- ANAPC7 (128062568): anaphase-promoting complex subunit 7 isoform X1 [K03354]
- CDC23 (128050894): cell division cycle protein 23 homolog [K03355]
- 128070329: anaphase-promoting complex subunit 10-like [K03357]
- ANAPC10 (128062340): anaphase-promoting complex subunit 10 [K03357]
- 128069039: anaphase-promoting complex subunit 10-like [K03357]
- ANAPC11 (128064532): anaphase-promoting complex subunit 11 [K03358]
- CDC26 (128052686): anaphase-promoting complex subunit CDC26 [K03359]
- ANAPC13 (128050778): anaphase-promoting complex subunit 13 [K12456]
- ANAPC15 (128060036): anaphase-promoting complex subunit 15 [K25228]
- 128048135: anaphase-promoting complex subunit 15-like [K25228]
- ANAPC16 (128047354): anaphase-promoting complex subunit 16 [K25229]
- CDC20 (128045153): cell division cycle protein 20 homolog [K03363]
- PTTG1 (128051529): securin [K06635]
- ESPL1 (128048511): separin [K02365; EC 3.4.22.49]
- CCNB2 (128054390): G2/mitotic-specific cyclin-B2 [K21770]
- CDKN2B (128052514): cyclin-dependent kinase 4 inhibitor B [K04685]
- 128052529: cyclin-dependent kinase inhibitor 2A [K06621]
- CDK4 (128047322): cyclin-dependent kinase 4 [K02089; EC 2.7.11.22]
- CCND1 (128069030): G1/S-specific cyclin-D1 [K04503]
- CCND3 (128055411): G1/S-specific cyclin-D3 [K10152]
- CDKN1A (128056953): cyclin-dependent kinase inhibitor 1 [K06625]
- CCNA2 (128049924): cyclin-A2 [K06627]
- CCNA1 (128057751): cyclin-A1 [K06627]
- CCNE1 (128063478): G1/S-specific cyclin-E1 [K06626]
- CCNE2 (128059332): G1/S-specific cyclin-E2 [K06626]
- CDK2 (128047622): cyclin-dependent kinase 2 isoform X1 [K02206; EC 2.7.11.22]
- RB1 (128057539): retinoblastoma-associated protein isoform X1 [K06618]
- E2F1 (128058399): transcription factor E2F1 [K17454]
- E2F2 (128043619): transcription factor E2F2 [K09389]
- E2F3 (128056580): transcription factor E2F3 [K06620]
- ATM (128060504): serine-protein kinase ATM [K04728; EC 2.7.11.1]
- ATR (128053092): serine/threonine-protein kinase ATR [K06640; EC 2.7.11.1]
- CHEK1 (128068939): LOW QUALITY PROTEIN: serine/threonine-protein kinase Chk1 [K02216; EC 2.7.11.1]
- 128071171: serine\/threonine-protein kinase Chk2 [K06641; EC 2.7.11.1]
- CHEK2 (128062388): serine/threonine-protein kinase Chk2 [K06641; EC 2.7.11.1]
- 128049822: LOW QUALITY PROTEIN: cellular tumor antigen p53-like [K04451]
- TP53 (128064672): cellular tumor antigen p53 [K04451]
- PIK3R2 (128050540): phosphatidylinositol 3-kinase regulatory subunit beta [K02649]
- PIK3R3 (128044474): phosphatidylinositol 3-kinase regulatory subunit gamma [K02649]
- PIK3R1 (128066235): phosphatidylinositol 3-kinase regulatory subunit alpha [K02649]
- PIK3CB (128045803): phosphatidylinositol 4,5-bisphosphate 3-kinase catalytic subunit beta isoform [K00922; EC 2.7.1.153]
- PIK3CD (128061813): phosphatidylinositol 4,5-bisphosphate 3-kinase catalytic subunit delta isoform isoform X1 [K00922; EC 2.7.1.153]
- PIK3CA (128068699): phosphatidylinositol 4,5-bisphosphate 3-kinase catalytic subunit alpha isoform [K00922; EC 2.7.1.153]
- AKT2 (128063870): RAC-beta serine/threonine-protein kinase [K04456; EC 2.7.11.1]
- AKT1 (128067048): RAC-alpha serine/threonine-protein kinase [K04456; EC 2.7.11.1]
- AKT3 (128061491): RAC-gamma serine/threonine-protein kinase [K04456; EC 2.7.11.1]
- DLG1 (128053795): disks large homolog 1 [K12076]
- PTEN (128068055): phosphatidylinositol 3,4,5-trisphosphate 3-phosphatase and dual-specificity protein phosphatase PTEN [K01110; EC 3.1.3.16, 3.1.3.48, 3.1.3.67]
- TNF (128056772): tumor necrosis factor [K03156]
- TNFRSF1A (128047668): tumor necrosis factor receptor superfamily member 1A isoform X1 [K03158]
- MAP3K1 (128065982): mitogen-activated protein kinase kinase kinase 1 [K04416; EC 2.7.11.25]
- MAP2K4 (128064467): dual specificity mitogen-activated protein kinase kinase 4 isoform X1 [K04430; EC 2.7.12.2]
- MAPK9 (128051495): mitogen-activated protein kinase 9 isoform X1 [K04440; EC 2.7.11.24]
- MAPK8 (128047244): mitogen-activated protein kinase 8 isoform X1 [K04440; EC 2.7.11.24]
- MAPK10 (128049619): mitogen-activated protein kinase 10 [K04440; EC 2.7.11.24]
- JUN (128044447): transcription factor Jun [K04448]
- MMP7 (128060945): matrilysin [K01397; EC 3.4.24.23]
- IL1R1 (128056062): interleukin-1 receptor type 1 isoform X1 [K04386]
- IL1R2 (128056702): interleukin-1 receptor type 2 [K04387]
- 128060506: T-cell surface glycoprotein CD3 delta chain [K06450]
- 128060834: T-cell surface glycoprotein CD3 epsilon chain [K06451]
- 128060507: T-cell surface glycoprotein CD3 gamma chain [K06452]
- MAP3K3 (128064421): mitogen-activated protein kinase kinase kinase 3 isoform X1 [K04421; EC 2.7.11.25]
- CHUK (128067677): inhibitor of nuclear factor kappa-B kinase subunit alpha isoform X1 [K04467; EC 2.7.11.10]
- IKBKB (128068238): inhibitor of nuclear factor kappa-B kinase subunit beta isoform X1 [K07209; EC 2.7.11.10]
- IKBKG (128069947): NF-kappa-B essential modulator isoform X1 [K07210]
- NFKBIA (128066643): NF-kappa-B inhibitor alpha [K04734]
- NFKB1 (128049417): nuclear factor NF-kappa-B p105 subunit isoform X1 [K02580]
- RELA (128068546): transcription factor p65 [K04735]
- GPS2 (128064583): G protein pathway suppressor 2 isoform X1 [K15307]
- LTBR (128047522): tumor necrosis factor receptor superfamily member 3 [K03159]
- CD40 (128058688): tumor necrosis factor receptor superfamily member 5 [K03160]
- TNFRSF13C (128048934): tumor necrosis factor receptor superfamily member 13C [K05151]
- MAP3K14 (128065013): mitogen-activated protein kinase kinase kinase 14 [K04466; EC 2.7.11.25]
- RELB (128063412): LOW QUALITY PROTEIN: transcription factor RelB [K09253]
- NFKB2 (128067674): nuclear factor NF-kappa-B p100 subunit isoform X1 [K04469]
- ZFP36 (128063128): mRNA decay activator protein ZFP36 [K15308]
- IL2RA (128058762): interleukin-2 receptor subunit alpha [K05068]
- IL15 (128062532): interleukin-15 [K05433]
- IL15RA (128058419): interleukin-15 receptor subunit alpha isoform X1 [K05074]
- IL6 (128046952): interleukin-6 [K05405]
- CSF2 (128051607): granulocyte-macrophage colony-stimulating factor [K05427]
- LTA (128056921): lymphotoxin-alpha [K05468]
- BCL2L1 (128058470): bcl-2-like protein 1 [K04570]
- 128059210: LOW QUALITY PROTEIN: bcl-2-like protein 1 [K04570]
- XIAP (128070186): E3 ubiquitin-protein ligase XIAP [K04725; EC 2.3.2.27]
- TGFB1 (128063320): transforming growth factor beta-1 proprotein [K13375]
- TGFB2 (128061503): transforming growth factor beta-2 proprotein [K13376]
- TGFB3 (128053888): transforming growth factor beta-3 proprotein [K13377]
- TGFBR1 (128051987): TGF-beta receptor type-1 [K04674; EC 2.7.11.30]
- TGFBR2 (128048354): TGF-beta receptor type-2 [K04388; EC 2.7.11.30]
- SMAD2 (128067292): mothers against decapentaplegic homolog 2 [K04500]
- SMAD3 (128054493): mothers against decapentaplegic homolog 3 [K23605]
- SMAD4 (128067298): mothers against decapentaplegic homolog 4 [K04501]
- ADCY1 (128046764): adenylate cyclase type 1 [K08041; EC 4.6.1.1]
- ADCY2 (128066123): adenylate cyclase type 2 [K08042; EC 4.6.1.1]
- ADCY3 (128056879): adenylate cyclase type 3 [K08043; EC 4.6.1.1]
- ADCY4 (128053854): adenylate cyclase type 4 isoform X1 [K08044; EC 4.6.1.1]
- ADCY5 (128067499): adenylate cyclase type 5 [K08045; EC 4.6.1.1]
- ADCY6 (128047362): adenylate cyclase type 6 isoform X1 [K08046; EC 4.6.1.1]
- ADCY7 (128063240): adenylate cyclase type 7 [K08047; EC 4.6.1.1]
- ADCY8 (128059256): adenylate cyclase type 8 [K08048; EC 4.6.1.1]
- ADCY9 (128043555): adenylate cyclase type 9 [K08049; EC 4.6.1.1]
- PRKACA (128050339): cAMP-dependent protein kinase catalytic subunit alpha [K04345; EC 2.7.11.11]
- PRKACB (128044465): cAMP-dependent protein kinase catalytic subunit beta [K04345; EC 2.7.11.11]
- NFYB (128047821): nuclear transcription factor Y subunit beta [K08065]
- 128056359: MHC class II antigen [K06752]
- 128056564: MHC class II antigen [K06752]
- 128056652: MHC class II antigen [K06752]
- 128056806: MHC class II antigen [K06752]
- 128056812: MHC class II antigen [K06752]
- 128055329: MHC class II antigen [K06752]
- 128055330: MHC class II antigen [K06752]
- 128055331: MHC class II antigen [K06752]
- 128055332: MHC class II antigen [K06752]
- 128055370: MHC class II antigen [K06752]
- 128055541: MHC class II antigen [K06752]
- 128055605: MHC class II antigen [K06752]
- 128055814: MHC class II antigen [K06752]
- 128056011: MHC class II antigen [K06752]
- SRF (128055386): serum response factor [K04378]
- ELK4 (128061610): ETS domain-containing protein Elk-4 [K04376]
- ELK1 (128070470): ETS domain-containing protein Elk-1 [K04375]
- SPI1 (128060403): transcription factor PU.1 isoform X1 [K09438]
- ETS1 (128068539): protein C-ets-1 isoform X1 [K02678]
- ETS2 (128055078): protein C-ets-2 isoform X1 [K21932]
- 128056585: TATA-box-binding protein-like [K03120]
- TBP (128053226): TATA-box-binding protein [K03120]
- TBPL1 (128053400): TATA box-binding protein-like 1 [K03120]
- TBPL2 (128054498): TATA box-binding protein-like 2 [K03120]
- FOS (128053951): protein c-Fos [K04379]
- EGR1 (128050654): early growth response protein 1 [K09203]
- FOSL1 (128068636): fos-related antigen 1 [K04502]
- EGR2 (128048574): E3 SUMO-protein ligase EGR2 [K12496]
- 128071103: cyclic AMP-responsive element-binding protein 1 [K05870]
- CREB1 (128061475): cyclic AMP-responsive element-binding protein 1 isoform X1 [K05870]
- CREB3L4 (128044759): cyclic AMP-responsive element-binding protein 3-like protein 4 [K09048]
- CREB3L3 (128051508): cyclic AMP-responsive element-binding protein 3-like protein 3 [K09048]
- CREB3 (128052214): cyclic AMP-responsive element-binding protein 3 isoform X1 [K09048]
- CREB3L2 (128046532): cyclic AMP-responsive element-binding protein 3-like protein 2 [K09048]
- CREB3L1 (128060385): cyclic AMP-responsive element-binding protein 3-like protein 1 [K09048]
- ATF2 (128065610): cyclic AMP-dependent transcription factor ATF-2 isoform X1 [K04450]
- ATF4 (128047885): cyclic AMP-dependent transcription factor ATF-4 [K04374]
- 128048350: cyclic AMP-dependent transcription factor ATF-4 [K04374]
- CREB5 (128046584): cyclic AMP-responsive element-binding protein 5 isoform X1 [K09047]
- ATF6B (128056429): cyclic AMP-dependent transcription factor ATF-6 beta isoform X1 [K09049]
- CRTC1 (128050750): CREB-regulated transcription coactivator 1 isoform X1 [K15309]
- CRTC2 (128044579): CREB-regulated transcription coactivator 2 isoform X1 [K16333]
- CRTC3 (128066613): CREB-regulated transcription coactivator 3 isoform X1 [K16334]
- CREBBP (128043638): CREB-binding protein isoform X1 [K04498; EC 2.3.1.48]
- EP300 (128047516): histone acetyltransferase p300 [K04498; EC 2.3.1.48]
- KAT2B (128044096): histone acetyltransferase KAT2B [K06062; EC 2.3.1.48]
- KAT2A (128064663): histone acetyltransferase KAT2A isoform X1 [K06062; EC 2.3.1.48]
- TCF3 (128050287): transcription factor E2-alpha isoform X1 [K09063]
- POLB (128068217): DNA polymerase beta isoform X1 [K02330; EC 2.7.7.7, 4.2.99.-]
- LCK (128062412): tyrosine-protein kinase Lck [K05856; EC 2.7.10.2]
- BAX (128064207): apoptosis regulator BAX [K02159]
- CDKN2C (128044912): cyclin-dependent kinase 4 inhibitor C [K06622]
- TERT (128066195): telomerase reverse transcriptase [K11126; EC 2.7.7.49]
- MSX2 (128066197): homeobox protein MSX-2 [K09341]
- MSX1 (128049766): homeobox protein MSX-1 [K09341]

Compounds on the reference map, across all species
Hydrogen peroxide; Calcium cation; Potassium cation; 3',5'-Cyclic AMP; Phosphatidylinositol-3,4,5-trisphosphate

Related pathways
- Nucleocytoplasmic transport; MAPK signaling pathway; NF-kappa B signaling pathway; Cell cycle; p53 signaling pathway; PI3K-Akt signaling pathway; Apoptosis; TGF-beta signaling pathway; Antigen processing and presentation; T cell receptor signaling pathway; TNF signaling pathway
